Organism: Elaeis guineensis
Source: MapMan bin assignment (PLAZA 5.0)

Genes assigned to this bin (1):
- p5.00_sc02906_p0001

MapMan bin: Cell wall organisation > hemicellulose > arabinogalactan > biosynthesis > beta-1,3-arabinofuranosyltransferase (RAY)
Identifier: 21.2.5.1.4
Parent bin: Cell wall organisation > hemicellulose > arabinogalactan > biosynthesis
